GMP biosynthesis in Kribbella flavida DSM 17836

Class: Purine metabolism. Proteins placed by automatic annotation (unreviewed entries).

Sub-pathway: GMP from XMP (L-Gln route)
Step 1 of 1: GMP synthase (glutamine-hydrolyzing) (EC 6.3.5.2). Genes: guaA (Kfla_6010, D2PSW1)
  XMP + L-glutamine + ATP + H2O = GMP + L-glutamate + AMP + diphosphate + 2 H(+) [RHEA:11680]
